Organism: Fusarium sarcochroum. Proteins placed by automatic annotation (unreviewed entries).

Member: tetrahydrofolate synthase (EC 6.3.2.17). Genes: FSARC_5146 (A0A8H4U056), FSARC_5147 (A0A8H4U080)
  (6S)-5,6,7,8-tetrahydrofolyl-(gamma-L-Glu)(n) + L-glutamate + ATP = (6S)-5,6,7,8-tetrahydrofolyl-(gamma-L-Glu)(n+1) + ADP + phosphate + H(+) [RHEA:10580]
Other members. Genes: FSARC_1783 (A0A8H4U7S6)

Pathway: tetrahydrofolylpolyglutamate biosynthesis (cofactor biosynthesis) in Fusarium sarcochroum.
